Wnt signaling pathway - Scylla paramamosain (green mud crab)
KEGG pathway sprm04310
Organism: Scylla paramamosain (green mud crab) (Eukaryotes > Animals > other Arthropods > Crustaceans)
The steps and any description are KEGG's general ones. This genome's genes are matched to them by orthology.
Only part of this genome's gene assignments is listed here.
Class: Environmental Information Processing > Signal transduction

Wnt proteins are secreted morphogens that are required for basic developmental processes, such as cell-fate specification, progenitor-cell proliferation and the control of asymmetric cell division, in many different species and organs. There are at least three different Wnt pathways: the canonical pathway, the planar cell polarity (PCP) pathway and the Wnt/Ca2+ pathway. In the canonical Wnt pathway, the major effect of Wnt ligand binding to its receptor is the stabilization of cytoplasmic beta-catenin through inhibition of the bea-catenin degradation complex. Beta-catenin is then free to enter the nucleus and activate Wnt-regulated genes through its interaction with TCF (T-cell factor) family transcription factors and concomitant recruitment of coactivators. Planar cell polarity (PCP) signaling leads to the activation of the small GTPases RHOA (RAS homologue gene-family member A) and RAC1, which activate the stress kinase JNK (Jun N-terminal kinase) and ROCK (RHO-associated coiled-coil-containing protein kinase 1) and leads to remodelling of the cytoskeleton and changes in cell adhesion and motility. WNT-Ca2+ signalling is mediated through G proteins and phospholipases and leads to transient increases in cytoplasmic free calcium that subsequently activate the kinase PKC (protein kinase C) and CAMKII (calcium calmodulin mediated kinase II) and the phosphatase calcineurin.

Interactions and regulation (reference wiring, genes placed by orthology):
135092981 [RSPO1] is linked to 135090614 [LGR6] (relation type not given).
por activates Wnt2 group (Wnt2, 135114808 [WNT2], 135100592 [WNT5], 135091112 [WNT6], 135091115 [WNT10], 135114804 [WNT16], 135090815 [WNT1]).
Wnt2 group activates fz2 group (fz2, 135116469 [FZD4], 135092705 [FZD1_7], 135095129 [FZD9_10]) and arr.
arr binds fz2 group.
fz2 group acts indirectly on dsh.
dsh inhibits 135092910 [GSK3B].
dsh binds CkIIbeta.
135092910 [GSK3B] binds 135089804 [FRAT2].
135092910 [GSK3B] inhibits arm by phosphorylation.
135089804 [FRAT2] binds dsh.
arm activates 135093493 [TCF7L2].
135093493 [TCF7L2] induces expression of 135096264 [JUN].
Notum inhibits Wnt2 group.
135114257 [FRZB] inhibits Wnt2 group and fz2 group.
Pka-C1 binds Psn.
Pka-C1 inhibits 135092910 [GSK3B].
Pka-C1 phosphorylates arm.
Psn activates arm.
135108406 [CSNK1A] binds 135109056 [AXIN1] and arm.
135109056 [AXIN1] binds dsh, 135092910 [GSK3B] and arm.
135108482 [MAP3K7] phosphorylates 135105864 [NLK].
135105864 [NLK] inhibits 135093493 [TCF7L2] by phosphorylation.
pont binds 135093493 [TCF7L2] and arm.
Med activates 135093493 [TCF7L2].
nej binds 135093493 [TCF7L2].
135096895 [BAMBI] activates arr and fz2 group by binding.
135096895 [BAMBI] activates dsh.
135110931 [APCDD1] inhibits Wnt2 group and arr.
nkd activates dsh.
nkd inhibits dsh.
dsh binds Vang and 135107533 [PRICKLE].
135107533 [PRICKLE] binds Vang.
135088673 [SIAH1] binds 135105157 [CACYBP] and arm.
135105157 [CACYBP] binds 135110372 [SKP1].
135110372 [SKP1] binds ebi.
ebi ubiquitinates arm.
slmb ubiquitinates arm.
slmb binds 135110372 [SKP1].
135110372 [SKP1] binds Cul1.
Cul1 binds Roc1a.
CtBP inhibits 135093493 [TCF7L2].
p120ctn inhibits 135093493 [TCF7L2].
Rho1 acts indirectly on bsk.
Rho1 dissociates from 135097353 [DAAM].
135097353 [DAAM] binds dsh.
fz2 group binds 135102975 [GPC4].
135111680 [INVS] binds dsh.
135100592 [WNT5] activates fz2 group.

Genes:
por (135114065): O-palmitoleoyl transferase [K00181; EC 2.3.1.250]
135114808: wingless-type MMTV integration site family, member 2 [K00182]
135100592: wingless-type MMTV integration site family, member 5 [K00444]
135091112: wingless-type MMTV integration site family, member 6 [K00445]
Wnt2 (135114284): wingless-type MMTV integration site family, member 7 [K00572]
135091115: wingless-type MMTV integration site family, member 10 [K01357]
135114804: wingless-type MMTV integration site family, member 16 [K01558]
arm (135106943): catenin beta 1 [K02105]
135109056: axin 1 [K02157]
dsh (135090601): segment polarity protein dishevelled [K02353]
135116469: frizzled 4 [K02354]
fz2 (135092464): frizzled 5/8 [K02375]
135092705: frizzled 1/7 [K02432]
135094556: classical protein kinase C alpha type [K02677; EC 2.7.11.13]
135095129: frizzled 9/10 [K02842]
arr (135094460): low density lipoprotein receptor-related protein 5/6 [K03068]
135092910: glycogen synthase kinase 3 beta [K03083; EC 2.7.11.26]
135110372: S-phase kinase-associated protein 1 [K03094]
135089804: frequently rearranged in advanced T-cell lymphomas 2 [K03096]
CkIIbeta (135110901): casein kinase II subunit beta [K03115]
135090815: wingless-type MMTV integration site family, member 1 [K03209]
nkd (135097356): naked cuticle [K03213]
Cul1 (135092276): cullin 1 [K03347]
slmb (135099882): F-box and WD-40 domain protein 1/11 [K03362]
Roc1a (135110274): E3 ubiquitin-protein ligase RBX1 [K03868; EC 2.3.2.32]
Pka-C1 (135112352): protein kinase A [K04345; EC 2.7.11.11]
135105693: serine/threonine-protein phosphatase 2B catalytic subunit [K04348; EC 3.1.3.16]
135108482: mitogen-activated protein kinase kinase kinase 7 [K04427; EC 2.7.11.25]
bsk (135103725): mitogen-activated protein kinase 8/9/10 (c-Jun N-terminal kinase) [K04440; EC 2.7.11.24]
135096264: transcription factor AP-1 [K04448]
135105864: nemo like kinase [K04468; EC 2.7.11.24]
135093493: transcription factor 7-like 2 [K04491]
CtBP (135094698): C-terminal binding protein [K04496; EC 1.1.1.428]
nej (135105648): E1A/CREB-binding protein [K04498; EC 2.3.1.48]
pont (135105488): RuvB-like protein 1 [K04499; EC 5.6.2.4]
Med (135094898): mothers against decapentaplegic homolog 4 [K04501]
Psn (135090874): presenilin 1 [K04505; EC 3.4.23.-]
135088673: E3 ubiquitin-protein ligase sina-like [K04506; EC 2.3.2.27]
135105157: calcyclin binding protein [K04507]
ebi (135115488): transducin (beta)-like 1 [K04508]
Vang (135109241): vang-like [K04510]
135107533: prickle [K04511]
135097353: dishevelled associated activator of morphogenesis [K04512]
Rho1 (135111528): Ras homolog gene family, member A [K04513]
CaMKII (135103684): calcium/calmodulin-dependent protein kinase (CaM kinase) II [K04515; EC 2.7.11.17]
135106031: cadherin EGF LAG seven-pass G-type receptor 1 [K04600]
135107041: serine/threonine-protein phosphatase 2B regulatory subunit [K06268]
135102975: glypican 4 [K08110]
135090614: LOW QUALITY PROTEIN: follicle-stimulating hormone receptor-like [K08399]
135108406: casein kinase 1, alpha [K08957; EC 2.7.11.1]
135096895: BMP and activin membrane-bound inhibitor [K10162]
135092981: R-spondin 1 [K19471]
135111680: inversin [K19626]
Notum (135113253): O-palmitoleoyl-L-serine hydrolase [K19882; EC 3.1.1.98]
135111821: ankyrin repeat domain-containing protein 6 [K21435]
Ccn (135114091): CCN family member 4 [K22471]
Cby (135103857): protein chibby 1 [K23402]
p120ctn (135104831): catenin delta-2 [K23491]
135114257: secreted frizzled-related protein 3 [K25481]
135110931: protein APCDD1 [K25812]
